Organism: Saccharum spontaneum
Source: MapMan bin assignment (PLAZA 5.0)

Genes assigned to this bin (9):
Sspon.08G0021200-2C, Sspon.08G0021210-1B, Sspon.08G0021200-1B, Sspon.08G0021210-2C, Sspon.04G0004970-2B, Sspon.08G0021200-3D, Sspon.08G0008940-1A, Sspon.04G0004970-1A, Sspon.04G0004940-3D

MapMan bin: Lipid metabolism > glycerolipid biosynthesis > triacylglycerol > acyl-CoA:diacylglycerol acyltransferase activities > acyl-CoA:diacylglycerol acyltransferase (DGAT2)
Identifier: 5.2.3.1.2
Parent bin: Lipid metabolism > glycerolipid biosynthesis > triacylglycerol > acyl-CoA:diacylglycerol acyltransferase activities
